proanthocyanidins biosynthesis from flavanols

Organism: Capsicum annuum
Source: CannuumCyc enzyme list, placed on PMN pathways by enzyme name (computationally predicted pathway/genome database)

Identifier: PWY-641
Pathway class: Proanthocyanidin Biosynthesis
Linked pathways: an anthocyanidin -> anthocyanin biosynthesis; (2R,3S,4S)-leucocyanidin -> leucopelargonidin and leucocyanidin biosynthesis; (2R,3S,4S)-leucopelargonidin -> leucopelargonidin and leucocyanidin biosynthesis
Evidence in the reference record: experimental
References: PMID 12376625, 12368498, 11549766, 11283341

Summary (from the reference record of this pathway):
Proanthocyanin biosynthesis occurs in Arabidopsis mainly in the seed coat. Proanthocyanidin is a condensed tannin, or polymeric flavonol.

Steps:
1. a (2R,3S,4S)-leucoanthocyanidin + 2-oxoglutarate + dioxygen => a (4S)- 2,3-dehydroflavan-3,4-diol + succinate + CO2 + H2O (EC 1.14.20.4; RXN-18348)
   enzyme: anthocyanidin synthase, encoded by CA10g06000, CA10g08570, CA10g08580, CA01g03670
2. a (4S)- 2,3-dehydroflavan-3,4-diol + H+ => an anthocyanidin with a 3-hydroxy group + H2O (RXN-18349; spontaneous)
3. an anthocyanidin with a 3-hydroxy group + 2 NAD(P)H + H+ => a (2R,3R)-flavan-3-ol + 2 NAD(P)+ (EC 1.3.1.77; RXN-10693)
   no enzyme is linked to this step in the database
4. a (2R,3R)-flavan-3-ol + UDP-α-D-glucose => a (2R,3R)-flavan-3-ol-3'-O-glucoside + UDP + H+ (EC 2.4.1; RXN-17698)
   no enzyme is linked to this step in the database
5. a (2R,3S,4S)-leucoanthocyanidin + NADPH + H+ => a (2R,3S)-flavan-3-ol + NADP+ + H2O (EC 1.17.1.3; RXN-10692)
   no enzyme is linked to this step in the database
6. a (2R,3S)-flavan-3-ol + UDP-α-D-glucose => a (2R,3S)-flavan-3-ol-3'-O-glucoside + UDP + H+ (EC 2.4.1; RXN-17699)
   no enzyme is linked to this step in the database
7. a (2R,3R)-flavan-3-ol-3'-O-glucoside + a (2R,3S)-flavan-3-ol-3'-O-glucoside + dioxygen => a proanthocyanidin + 2 H2O + 2 β-D-glucopyranose (RXN-10691)
   no enzyme is linked to this step in the database
   follows step 4

Genes (4): CA10g06000, CA10g08570, CA10g08580, CA01g03670
